Organism: Homo sapiens

Components:
- TOP2A (DNA topoisomerase 2-alpha, UniProt P11388)
- TOP2B (DNA topoisomerase 2-beta, UniProt Q02880)
- ZNF451 (E3 SUMO-protein ligase ZNF451, UniProt Q9Y4E5)

hu.MAP: huMAP3_09518.1
Evidence: machine learning method evidence used in automatic assertion (ECO:0008004)

Complex: Predicted complex TOP2A-TOP2B-ZNF451
Complex Portal accession: CPX-25117